Organism: Chenopodium quinoa
Source: MapMan bin assignment (PLAZA 5.0)

Subunit alpha (2):
- LOC110734423 (tryptophan synthase alpha chain-like)
- AUR62032264

Subunit beta (2):
- AUR62015700
- LOC110721005 (tryptophan synthase beta chain 1)

MapMan bin: Amino acid metabolism > biosynthesis > shikimate family > tryptophan > tryptophan synthase heterodimer
Identifier: 4.1.5.3.5
Parent bin: Amino acid metabolism > biosynthesis > shikimate family > tryptophan
Child terms with annotated genes: Amino acid metabolism > biosynthesis > shikimate family > tryptophan > tryptophan synthase heterodimer > subunit alpha (2); Amino acid metabolism > biosynthesis > shikimate family > tryptophan > tryptophan synthase heterodimer > subunit beta (2)
